Pathway: Amino sugar and nucleotide sugar metabolism - Metarhizium acridum
KEGG pathway maw00520
Organism: Metarhizium acridum (Eukaryotes > Fungi > Ascomycetes > Sordariomycetes)
Genes are placed on KEGG's reference pathway by orthology. The organism may not use every step.
Class: Metabolism > Carbohydrate metabolism

UDP-GlcNAc biosynthesis, eukaryotes, Fru-6P => UDP-GlcNAc (module M00892, complete in this genome):
(1) D-Fructose 6-phosphate => D-Glucosamine 6-phosphate. L-Glutamine + D-Fructose 6-phosphate <=> L-Glutamate + D-Glucosamine 6-phosphate (R00768, EC 2.6.1.16). Catalysed by glutamine---fructose-6-phosphate transaminase (isomerizing): MAC_04171.
(2) D-Glucosamine 6-phosphate => N-Acetyl-D-glucosamine 6-phosphate. Acetyl-CoA + D-Glucosamine 6-phosphate <=> CoA + N-Acetyl-D-glucosamine 6-phosphate (R02058, EC 2.3.1.4). Catalysed by glucosamine-phosphate N-acetyltransferase: MAC_07006, MAC_05880.
(3) N-Acetyl-D-glucosamine 6-phosphate <=> N-Acetyl-alpha-D-glucosamine 1-phosphate (R08193, EC 5.4.2.3). Catalysed by phosphoacetylglucosamine mutase: MAC_05299.
(4) N-Acetyl-alpha-D-glucosamine 1-phosphate => UDP-N-acetyl-alpha-D-glucosamine. UTP + N-Acetyl-alpha-D-glucosamine 1-phosphate <=> Diphosphate + UDP-N-acetyl-alpha-D-glucosamine (R00416, EC 2.7.7.23). Catalysed by UDP-N-acetylglucosamine/UDP-N-acetylgalactosamine diphosphorylase: MAC_06193.

UDP-Glc biosynthesis, Glc => UDP-Glc (module M00549, complete in this genome):
(1) alpha-D-Glucose => alpha-D-Glucose 6-phosphate. ATP + alpha-D-Glucose <=> ADP + alpha-D-Glucose 6-phosphate (R01786, EC 2.7.1.1). Catalysed by hexokinase: MAC_02975, MAC_03496, MAC_04824.
(2) alpha-D-Glucose 6-phosphate <=> D-Glucose 1-phosphate. D-Glucose 1-phosphate <=> alpha-D-Glucose 6-phosphate (R00959, EC 5.4.2.2). Catalysed by phosphoglucomutase: MAC_03213.
(3) D-Glucose 1-phosphate <=> UDP-glucose. UTP + D-Glucose 1-phosphate <=> Diphosphate + UDP-glucose (R00289, EC 2.7.7.9). Catalysed by UTP--glucose-1-phosphate uridylyltransferase: MAC_02994.

GDP-Man biosynthesis, Man => GDP-Man (module M01015, complete in this genome):
(1) D-Mannose => D-Mannose 6-phosphate. ATP + D-Mannose <=> ADP + D-Mannose 6-phosphate (R01326, EC 2.7.1.1). Catalysed by hexokinase: MAC_02975, MAC_03496, MAC_04824.
(2) D-Mannose 6-phosphate <=> D-Mannose 1-phosphate (R01818, EC 5.4.2.8). Catalysed by phosphomannomutase: MAC_01048.
(3) D-Mannose 1-phosphate <=> GDP-mannose. GTP + D-Mannose 1-phosphate <=> Diphosphate + GDP-mannose (R00885, EC 2.7.7.13). Catalysed by mannose-1-phosphate guanylyltransferase: MAC_07992, MAC_02646; mannose-1-phosphate guanylyltransferase: MAC_05998.

UDP-Gal biosynthesis, Gal => UDP-Gal (module M00554, complete in this genome):
(1) alpha-D-Galactose => alpha-D-Galactose 1-phosphate. ATP + alpha-D-Galactose <=> ADP + alpha-D-Galactose 1-phosphate (R01092, EC 2.7.1.6). Catalysed by galactokinase: MAC_08302.
(2) alpha-D-Galactose 1-phosphate <=> UDP-alpha-D-galactose. UDP-glucose + alpha-D-Galactose 1-phosphate <=> D-Glucose 1-phosphate + UDP-alpha-D-galactose (R00955, EC 2.7.7.12). Catalysed by UDPglucose--hexose-1-phosphate uridylyltransferase: MAC_00005.

Further reactions:
- N-Acetyl-alpha-D-galactosamine 1-phosphate <=> UDP-N-acetyl-D-galactosamine. UTP + N-Acetyl-alpha-D-galactosamine 1-phosphate <=> Diphosphate + UDP-N-acetyl-D-galactosamine (R10183, EC 2.7.7.83). Catalysed by UDP-N-acetylglucosamine/UDP-N-acetylgalactosamine diphosphorylase: MAC_06193.
- UDP-glucose => UDP-glucuronate. UDP-glucose + H2O + 2 NAD+ <=> UDP-glucuronate + 2 NADH + 2 H+ (R00286, EC 1.1.1.22). Catalysed by UDPglucose 6-dehydrogenase: MAC_04299.
- D-Fructose 6-phosphate <=> D-Mannose 6-phosphate. D-Mannose 6-phosphate <=> D-Fructose 6-phosphate (R00772, EC 5.3.1.8). Catalysed by mannose-6-phosphate isomerase: MAC_07720, MAC_02839, MAC_03237.
- UDP-glucose <=> UDP-alpha-D-galactose (R00291, EC 5.1.3.2). Catalysed by UDP-glucose 4-epimerase: MAC_02038, MAC_02140, MAC_08917.
- D-Glucosamine 6-phosphate => D-Fructose 6-phosphate. D-Glucosamine 6-phosphate + H2O <=> D-Fructose 6-phosphate + Ammonia (R00765, EC 3.5.99.6). Catalysed by glucosamine-6-phosphate deaminase: MAC_03497.
- UDP-N-acetyl-alpha-D-glucosamine => Chitin. UDP-N-acetyl-alpha-D-glucosamine + Chitin <=> UDP + Chitin (R02335, EC 2.4.1.16). Catalysed by chitin synthase: MAC_07513, MAC_08014, MAC_08626, MAC_08638, MAC_08639, MAC_08167, MAC_03818.
- Chitin => N-Acetyl-D-glucosamine. Chitin + H2O <=> N-Acetyl-D-glucosamine + Chitin (R01206, EC 3.2.1.14). Catalysed by chitinase: MAC_02533, MAC_00345, MAC_01944, MAC_04952, MAC_08163, MAC_06101, MAC_02195, MAC_08754, MAC_07780, MAC_08411, MAC_04381, MAC_04884, MAC_08492.
- N-Acetyl-D-glucosamine 6-phosphate => D-Glucosamine 6-phosphate. N-Acetyl-D-glucosamine 6-phosphate + H2O <=> D-Glucosamine 6-phosphate + Acetate (R02059, EC 3.5.1.25). Catalysed by N-acetylglucosamine-6-phosphate deacetylase: MAC_03500.
- D-Glucosamine => D-Glucosamine 6-phosphate. ATP + D-Glucosamine <=> ADP + D-Glucosamine 6-phosphate (R01961, EC 2.7.1.1). Catalysed by hexokinase: MAC_02975, MAC_03496, MAC_04824.
- Chitosan => D-Glucosaminide. Chitosan + H2O <=> D-Glucosaminide + Chitosan (R02833, EC 3.2.1.132). Catalysed by chitosanase: MAC_08097.
- D-Glucosaminide => D-Glucosamine. D-Glucosamine + D-Glucosaminide <=> D-Glucosaminide + H2O (R01966, EC 3.2.1.165). Catalysed by exo-1,4-beta-D-glucosaminidase: MAC_05140.
- Chitin => Chitobiose. Chitin + H2O <=> Chitobiose + Chitin (R02334, EC 3.2.1.14). Catalysed by chitinase: MAC_02533, MAC_00345, MAC_01944, MAC_04952, MAC_08163, MAC_06101, MAC_02195, MAC_08754, MAC_07780, MAC_08411, MAC_04381, MAC_04884, MAC_08492.
- Chitobiose => N-Acetyl-D-glucosamine. Chitobiose + H2O <=> 2 N-Acetyl-D-glucosamine (R00022, EC 3.2.1.52). Catalysed by beta-N-acetylhexosaminidase: MAC_02930; hexosaminidase: MAC_06282, MAC_05395.
- N-Acetylmuramic acid 6-phosphate <=> N-Acetyl-D-glucosamine 6-phosphate. (R)-Lactate + N-Acetyl-D-glucosamine 6-phosphate <=> N-Acetylmuramic acid 6-phosphate + H2O (R08555, EC 4.2.1.126). Catalysed by N-acetylmuramic acid 6-phosphate etherase: MAC_00708.
- alpha-D-Glucose 6-phosphate <=> beta-D-Fructose 6-phosphate (R02740, EC 5.3.1.9). Catalysed by glucose-6-phosphate isomerase: MAC_00280.
- alpha-D-Glucose 6-phosphate <=> D-Fructose 6-phosphate (R13199, EC 5.3.1.9). Catalysed by glucose-6-phosphate isomerase: MAC_00280.
- D-Fructose => D-Fructose 6-phosphate. ATP + D-Fructose <=> ADP + D-Fructose 6-phosphate (R00760, EC 2.7.1.1). Catalysed by hexokinase: MAC_02975, MAC_03496, MAC_04824.

Other genes on the map:
- MAC_03144: nitrate reductase [K00326; EC 1.6.2.2]
- MAC_04963: cytochrome b5 reductase, putative [K00326; EC 1.6.2.2]
- MAC_07418: NADH-cytochrome b5 reductase [K00326; EC 1.6.2.2]
- MAC_01769: hypothetical protein [K00326; EC 1.6.2.2]
- MAC_07239: reductase [K00326; EC 1.6.2.2]

Compounds on the reference map, across all species:
UDP-glucose; D-Glucose; UDP-N-acetyl-alpha-D-glucosamine; UDP-alpha-D-galactose; D-Fructose 6-phosphate; D-Fructose; GDP-mannose; D-Glucose 1-phosphate; CMP-N-acetylneuraminate; N-Acetyl-D-glucosamine; D-Mannose; UDP-glucuronate; D-Xylose; UDP-D-xylose; D-Glucuronate; UDP-N-acetyl-D-galactosamine; D-Arabinose; L-Arabinose; alpha-D-Glucose; N-Acetylneuraminate; D-Mannose 6-phosphate; GDP-L-fucose; D-Glucosamine; D-Galacturonate; D-Glucosamine 6-phosphate; N-Acetyl-D-glucosamine 6-phosphate; GDP-glucose; alpha-D-Galactose 1-phosphate; Chitin; ADP-glucose; CDP-glucose; UDP-D-galacturonate; D-Mannose 1-phosphate; N-Acetyl-D-mannosamine; alpha-D-Glucose 6-phosphate; Pectin; Chitosan; UDP-L-arabinose; GDP-D-mannuronate; alpha-D-Galactose; Ferricytochrome b5; Ferrocytochrome b5; L-Fucose; UDP-N-acetylmuramate; N-Acetyl-D-galactosamine; UDP-N-acetyl-D-mannosamine; CDP-4-dehydro-6-deoxy-D-glucose; GDP-4-dehydro-6-deoxy-D-mannose; UDP-apiose; Chitobiose; CDP-abequose; UDP-L-rhamnose; GDP-L-galactose; 1,4-beta-D-Xylan; Arabinan; N-Acetylmuramate; GDP-6-deoxy-D-talose; L-Fucose 1-phosphate; GDP-6-deoxy-D-mannose; N-Glycoloyl-neuraminate; CDP-3,6-dideoxy-D-glucose; CDP-3,6-dideoxy-D-mannose; CMP-N-glycoloylneuraminate; UDP-alpha-D-galactofuranose; beta-L-Arabinose 1-phosphate; 1-Phospho-alpha-D-galacturonate; UDP-4-dehydro-6-deoxy-D-glucose; N-Acetyl-D-mannosamine 6-phosphate; CDP-4-dehydro-3,6-dideoxy-D-glucose; N-Acetyl-alpha-D-glucosamine 1-phosphate; UDP-N-acetyl-2-amino-2-deoxy-D-glucuronate; UDP-2-acetamido-4-dehydro-2,6-dideoxyglucose; UDP-2-acetamido-4-amino-2,4,6-trideoxy-alpha-D-glucose; UDP-N-acetyl-3-(1-carboxyvinyl)-D-glucosamine; D-Glucuronate 1-phosphate; D-Glucosaminide; alpha-D-Glucosamine 1-phosphate; UDP-N-acetyl-D-mannosaminouronate; N-Acetylneuraminate 9-phosphate; D-Galactosamine 6-phosphate; UDP-6-sulfoquinovose; UDP-N-acetyl-D-galactosaminuronic acid; GDP-L-gulose; UDP-L-Ara4N; UDP-L-Ara4FN; UDP-L-Ara4O; Undecaprenyl phosphate alpha-L-Ara4FN; Undecaprenyl phosphate alpha-L-Ara4N; alpha-D-Arabinopyranose 1-phosphate; N-Acetylmuramic acid 6-phosphate; GDP-D-arabinopyranose; CDP-4-dehydro-3,6-dideoxy-D-glucose epimer; CDP-ascarylose; UDP-4-keto-rhamnose; N-Acetyl-alpha-D-galactosamine 1-phosphate; UDP-L-arabinofuranose; UDP-2,3-diacetamido-2,3-dideoxy-alpha-D-glucuronate; UDP-2,3-diacetamido-2,3-dideoxy-alpha-D-mannuronate; 1,6-Anhydro-N-acetyl-beta-muramate; UDP-2-acetamido-2,6-dideoxy-beta-L-arabino-hexos-4-ulose; UDP-4-amino-4,6-dideoxy-N-acetyl-beta-L-altrosamine; UDP-2,4-bis(acetamido)-2,4,6-trideoxy-beta-L-altropyranose; 2,4-Bis(acetamido)-2,4,6-trideoxy-beta-L-altropyranose; Pseudaminic acid; CMP-pseudaminic acid; UDP-N,N'-diacetylbacillosamine; UDP-2-acetamido-3-amino-2,3-dideoxy-alpha-D-glucuronate; UDP-2-acetamido-2-deoxy-alpha-D-ribo-hex-3-uluronate; N,N'-Diacetyllegionaminate; CMP-N,N'-diacetyllegionaminate; 2,4-Diacetamido-2,4,6-trideoxy-D-mannopyranose; GDP-4-amino-4,6-dideoxy-alpha-D-mannose; GDP-4-acetamido-4,6-dideoxy-alpha-D-mannose; 3-Deoxy-D-glycero-D-galacto-non-2-ulopyranosonate; N-Acetylmuramic acid alpha-1-phosphate; 3-Deoxy-D-glycero-D-galacto-non-2-ulopyranosonate 9-phosphate; CMP-3-deoxy-D-glycero-D-galacto-non-2-ulopyranosonate; alpha-D-Galactosamine 1-phosphate

Modules complete in this genome:
- UDP-Glc biosynthesis, Glc => UDP-Glc (M00549)
- UDP-Gal biosynthesis, Gal => UDP-Gal (M00554)
- UDP-GlcNAc biosynthesis, eukaryotes, Fru-6P => UDP-GlcNAc (M00892)
- UDP-Galf biosynthesis, UDP-Glc => UDP-Galf (M01004)
- GDP-Man biosynthesis, Man => GDP-Man (M01015)
- GDP-Man biosynthesis, Fru-6P => GDP-Man (M01000)

Related pathways:
- Glycolysis / Gluconeogenesis; Pentose and glucuronate interconversions; Fructose and mannose metabolism; Galactose metabolism; Ascorbate and aldarate metabolism; Starch and sucrose metabolism; N-Glycan biosynthesis
